RNA polymerase - Peteryoungia desertarenae
KEGG pathway pdes03020
Organism: Peteryoungia desertarenae (Prokaryotes > Bacteria > Alphaproteobacteria > Peteryoungia)
The steps and any description are KEGG's general ones. This genome's genes are matched to them by orthology.
Only part of this genome's gene assignments is listed here.
Class: Genetic Information Processing > Transcription

Genes:
  FE840_012160: DNA-directed RNA polymerase subunit alpha [K03040; EC 2.7.7.6]
  rpoB (FE840_012000): DNA-directed RNA polymerase subunit beta [K03043; EC 2.7.7.6]
  rpoC (FE840_012005): DNA-directed RNA polymerase subunit beta' [K03046; EC 2.7.7.6]
  FE840_010540: DNA-directed RNA polymerase subunit omega [K03060; EC 2.7.7.6]
